Amino sugar and nucleotide sugar metabolism in Nitratiruptor sp. SB155-2
Subsystem of KBase model GCF_000010325.1, a genome-scale metabolic model of Nitratiruptor sp. SB155-2. It holds 8 reactions and 7 genes.
The model file names no subsystems; reactions are grouped by the subsystem or pathway that their identifiers have in BiGG, VMH, KEGG or MetaCyc, so a group may be only a fragment of its pathway.

1. UDP-N-acetylmuramate:NADP+ oxidoreductase, EC 1.1.1.158, 1.3.1.98
   NADP + UDP-MurNAc <-> NADPH + H+ + UDP-N-acetylglucosamine enolpyruvate  (cytosol)
   Genes: NIS_RS08830

2. Phosphoenolpyruvate:UDP-N-acetyl-D-glucosamine 1-carboxyvinyl-transferase, EC 2.5.1.7
   UDP-N-acetylglucosamine + Phosphoenolpyruvate <-> Phosphate + UDP-N-acetylglucosamine enolpyruvate  (cytosol)
   Genes: NIS_RS05170

3. Acetyl-CoA:D-glucosamine-1-phosphate N-acetyltransferase, EC 2.3.1.157
   Acetyl-CoA + D-Glucosamine1-phosphate -> CoA + H+ + N-Acetyl-D-glucosamine1-phosphate  (cytosol)
   Genes: NIS_RS05925

4. UTP:N-acetyl-alpha-D-glucosamine-1-phosphate uridylyltransferase, EC 2.7.7.23
   UTP + N-Acetyl-D-glucosamine1-phosphate <-> PPi + UDP-N-acetylglucosamine  (cytosol)
   Genes: NIS_RS05925

5. UDP-N-acetyl-D-glucosamine 2-epimerase, EC 3.2.1.183, 5.1.3.14
   H2O + UDP-N-acetylglucosamine -> UDP + N-Acetyl-D-mannosamine  (cytosol)
   Genes: NIS_RS06745

6. UDP-N-acetyl-D-glucosamine 4-epimerase, EC 5.1.3.2, 5.1.3.7
   UDP-N-acetylglucosamine <-> UDP-N-acetyl-D-galactosamine  (cytosol)
   Genes: NIS_RS10060

7. UDP-N-acetyl-D-glucosamine 2-epimerase, EC 5.1.3.14
   UDP-N-acetylglucosamine <-> UDP-N-acetyl-D-mannosamine  (cytosol)
   Genes: NIS_RS06745

8. D-Glucosamine 1-phosphate 1,6-phosphomutase, EC 5.4.2.10
   D-Glucosamine1-phosphate <-> D-Glucosamine phosphate  (cytosol)
   Genes: NIS_RS07640 and NIS_RS00555

Genes: NIS_RS06745, NIS_RS10060, NIS_RS08830, NIS_RS05170, NIS_RS05925, NIS_RS07640, NIS_RS00555